Organism: Novosphingobium sediminis. Proteins placed by automatic annotation (unreviewed entries).

Sub-pathway: D-glyceraldehyde 3-phosphate and beta-D-fructose 6-phosphate from D-ribose 5-phosphate and D-xylulose 5-phosphate (non-oxidative stage)
Step 2 of 3: transaldolase (EC 2.2.1.2). Genes: tal (NSE01_17140, A0A512AJK1)
  D-sedoheptulose 7-phosphate + D-glyceraldehyde 3-phosphate = D-erythrose 4-phosphate + beta-D-fructose 6-phosphate [RHEA:17053]

Sub-pathway: D-ribulose 5-phosphate from D-glucose 6-phosphate (oxidative stage)
Step 1 of 3: glucose-6-phosphate dehydrogenase (NADP(+)) (EC 1.1.1.49); glucose-6-phosphate dehydrogenase [NAD(P)(+)] (EC 1.1.1.363). Genes: zwf (NSE01_02190, A0A512AFD4)
  D-glucose 6-phosphate + NADP(+) = 6-phospho-D-glucono-1,5-lactone + NADPH + H(+) [RHEA:15841]
Step 2 of 3: 6-phosphogluconolactonase (EC 3.1.1.31). Genes: pgl (NSE01_02200, A0A512AFB4)
  6-phospho-D-glucono-1,5-lactone + H2O = 6-phospho-D-gluconate + H(+) [RHEA:12556]

Pathway: pentose phosphate pathway (carbohydrate degradation) in Novosphingobium sediminis.
